A KEGG organism pathway
Organism: Pedobacter terrestris AW1-32
Projected from a reference pathway through KEGG orthologs, so not all of it need apply to this organism.
Only part of this genome's gene assignments is listed here.

[Reactions]
* L-Aspartate => 4-Phospho-L-aspartate. ATP + L-Aspartate <=> ADP + 4-Phospho-L-aspartate (R00480, EC 2.7.2.4). Catalysed by bifunctional aspartokinase / homoserine dehydrogenase 1: thrA (ACJVDH_01520).
* (2S,4S)-4-Hydroxy-2,3,4,5-tetrahydrodipicolinate => 2,3,4,5-Tetrahydrodipicolinate. 2,3,4,5-Tetrahydrodipicolinate + NAD+ + H2O <=> (2S,4S)-4-Hydroxy-2,3,4,5-tetrahydrodipicolinate + NADH + H+ (R04198, EC 1.17.1.8). Catalysed by 4-hydroxy-tetrahydrodipicolinate reductase: dapB (ACJVDH_15775).
* (2S,4S)-4-Hydroxy-2,3,4,5-tetrahydrodipicolinate => 2,3,4,5-Tetrahydrodipicolinate. 2,3,4,5-Tetrahydrodipicolinate + NADP+ + H2O <=> (2S,4S)-4-Hydroxy-2,3,4,5-tetrahydrodipicolinate + NADPH + H+ (R04199, EC 1.17.1.8). Catalysed by 4-hydroxy-tetrahydrodipicolinate reductase: dapB.
* L-Homoserine <=> L-Aspartate 4-semialdehyde. L-Homoserine + NAD+ <=> L-Aspartate 4-semialdehyde + NADH + H+ (R01773, EC 1.1.1.3). Catalysed by bifunctional aspartokinase / homoserine dehydrogenase 1: thrA.
* L-Homoserine <=> L-Aspartate 4-semialdehyde. L-Homoserine + NADP+ <=> L-Aspartate 4-semialdehyde + NADPH + H+ (R01775, EC 1.1.1.3). Catalysed by bifunctional aspartokinase / homoserine dehydrogenase 1: thrA.

Name of this pathway: Lysine biosynthesis - Pedobacter terrestris AW1-32
KEGG pathway peda00300
Class: Metabolism > Amino acid metabolism
